Pathway: Homologous recombination - Sulfitobacter albidus
KEGG pathway sual03440
Organism: Sulfitobacter albidus (Prokaryotes > Bacteria > Alphaproteobacteria > Sulfitobacter)
Projected from a reference pathway through KEGG orthologs, so not all of it need apply to this organism.
Class: Genetic Information Processing > Replication and repair

Homologous recombination (HR) is essential for the accurate repair of DNA double-strand breaks (DSBs), potentially lethal lesions. HR takes place in the late S-G2 phase of the cell cycle and involves the generation of a single-stranded region of DNA, followed by strand invasion, formation of a Holliday junction, DNA synthesis using the intact strand as a template, branch migration and resolution. It is investigated that RecA/Rad51 family proteins play a central role. The breast cancer susceptibility protein Brca2 and the RecQ helicase BLM (Bloom syndrome mutated) are tumor suppressors that maintain genome integrity, at least in part, through HR.

Genes
* recJ (KDD17_09270): single-stranded-DNA-specific exonuclease RecJ [K07462; EC 3.1.-.-]
* ssb (KDD17_06020): single-stranded DNA-binding protein [K03111]
* recF (KDD17_15180): DNA replication/repair protein RecF [K03629]
* recO (KDD17_12425): DNA repair protein RecO [K03584]
* recR (KDD17_12930): recombination mediator RecR [K06187]
* recA (KDD17_07425): recombinase RecA [K03553]
* polA (KDD17_15940): DNA polymerase I [K02335; EC 2.7.7.7]
* ruvA (KDD17_10060): Holliday junction branch migration protein RuvA [K03550]
* ruvB (KDD17_10055): Holliday junction branch migration DNA helicase RuvB [K03551; EC 5.6.2.4]
* ruvC (KDD17_10065): crossover junction endodeoxyribonuclease RuvC [K01159; EC 3.1.21.10]
* KDD17_02620: putative DNA binding domain-containing protein [K03655; EC 5.6.2.4]
* recG (KDD17_06350): ATP-dependent DNA helicase RecG [K03655; EC 5.6.2.4]
* dnaE (KDD17_01920): DNA polymerase III subunit alpha [K02337; EC 2.7.7.7]
* KDD17_15185: DNA polymerase III subunit beta [K02338; EC 2.7.7.7]
* KDD17_12915: DNA polymerase III subunit gamma/tau [K02343; EC 2.7.7.7]
* KDD17_04735: DNA polymerase III subunit delta' [K02341; EC 2.7.7.7]
* dnaQ (KDD17_14885): DNA polymerase III subunit epsilon [K02342; EC 2.7.7.7]
* KDD17_06190: DNA polymerase III subunit chi [K02339; EC 2.7.7.7]
* KDD17_10095: primosomal protein N' [K04066; EC 5.6.2.4]
